Pavir.2KG384800 targets (part 1 of 2)
Panicum virgatum, PlantRegMap

Genes with the motif in their promoter (2090):
Pavir.3KG083100, Pavir.6KG095600, Pavir.J441700, Pavir.5KG663100, Pavir.5NG285200, Pavir.9NG225100, Pavir.9NG446300, Pavir.2KG359600, Pavir.3NG200600, Pavir.5KG425900, Pavir.7NG093300, Pavir.7KG100500, Pavir.8NG075200, Pavir.7KG102900, Pavir.6KG029400, Pavir.1KG198300, Pavir.2NG469600, Pavir.6KG133600, Pavir.7NG314400, Pavir.4KG277500, Pavir.6NG180800, Pavir.J625700, Pavir.2NG283000, Pavir.6KG240900, Pavir.1NG418600,
Pavir.6KG067800, Pavir.4KG183700, Pavir.2NG111300, Pavir.3KG021300, Pavir.2NG009200, Pavir.1NG284600, Pavir.3KG525300, Pavir.3KG035700, Pavir.8KG044100, Pavir.J562500, Pavir.5KG648700, Pavir.7NG043900, Pavir.6NG228500, Pavir.4KG002600, Pavir.3KG017500, Pavir.7KG133900, Pavir.1NG156700, Pavir.9NG745800, Pavir.6KG217700, Pavir.5KG070300, Pavir.8KG172200, Pavir.3KG281100, Pavir.2NG480600, Pavir.2KG048200, Pavir.9KG076200,
Pavir.4NG032900, Pavir.7NG374600, Pavir.1KG094200, Pavir.7NG375200, Pavir.5KG345500, Pavir.9NG194800, Pavir.9KG621300, Pavir.J366700, Pavir.8KG079400, Pavir.8NG345100, Pavir.5NG392000, Pavir.9KG051600, Pavir.8NG135000, Pavir.2NG222100, Pavir.1NG553000, Pavir.2NG083400, Pavir.9NG209400, Pavir.1NG550000, Pavir.5KG331100, Pavir.7NG325700, Pavir.8KG043100, Pavir.1KG469900, Pavir.3KG195200, Pavir.3KG417100, Pavir.7KG218700,
Pavir.1NG038700, Pavir.7NG135600, Pavir.2KG372400, Pavir.2NG650200, Pavir.1KG235000, Pavir.2NG311600, Pavir.2NG335000, Pavir.1KG203700, Pavir.6NG333000, Pavir.4KG159700, Pavir.1KG306100, Pavir.8KG019300, Pavir.4KG063300, Pavir.7KG110600, Pavir.J555800, Pavir.4NG334200, Pavir.5NG226800, Pavir.2KG039800, Pavir.2KG129200, Pavir.J653000, Pavir.1NG355600, Pavir.8KG120100, Pavir.6NG058600, Pavir.1KG512000, Pavir.3KG380000,
Pavir.4NG090600, Pavir.3NG258900, Pavir.2KG436000, Pavir.9KG208900, Pavir.6KG176700, Pavir.J784900, Pavir.2KG184100, Pavir.1KG096200, Pavir.4KG215100, Pavir.1NG419900, Pavir.9NG083700, Pavir.2KG307300, Pavir.8NG075700, Pavir.4KG016400, Pavir.4KG076500, Pavir.3NG151700, Pavir.4NG058800, Pavir.7NG379600, Pavir.9NG357700, Pavir.3KG085100, Pavir.2NG322700, Pavir.4NG096900, Pavir.5NG272200, Pavir.6NG314400, Pavir.2NG173600,
Pavir.7NG304400, Pavir.3NG074300, Pavir.6KG064500, Pavir.5KG499300, Pavir.1KG507300, Pavir.8KG154900, Pavir.2NG186000, Pavir.5KG647300, Pavir.1KG058900, Pavir.8NG172100, Pavir.9NG082700, Pavir.2KG187900, Pavir.J480700, Pavir.3KG539300, Pavir.7NG396300, Pavir.6NG358800, Pavir.9KG590300, Pavir.J011300, Pavir.1NG330500, Pavir.7KG118000, Pavir.J109500, Pavir.2NG174600, Pavir.5NG123200, Pavir.5NG006100, Pavir.8KG121700,
Pavir.7KG226700, Pavir.8KG257800, Pavir.9KG581300, Pavir.5NG622200, Pavir.7NG422400, Pavir.1KG062200, Pavir.2KG132300, Pavir.6KG400600, Pavir.5NG503300, Pavir.9NG163900, Pavir.3NG259000, Pavir.8KG302300, Pavir.9NG735000, Pavir.4KG238400, Pavir.2NG022200, Pavir.7NG006200, Pavir.3KG168600, Pavir.4KG317200, Pavir.2KG559900, Pavir.9KG186600, Pavir.6KG085500, Pavir.5KG062200, Pavir.1NG002000, Pavir.5KG142200, Pavir.4NG290100,
Pavir.5NG139100, Pavir.1NG207200, Pavir.4NG086400, Pavir.2NG444300, Pavir.1NG164700, Pavir.J661200, Pavir.8NG088100, Pavir.2NG390500, Pavir.9NG485400, Pavir.1NG507300, Pavir.1KG164000, Pavir.9KG107700, Pavir.J565500, Pavir.9NG316300, Pavir.4NG303000, Pavir.1NG037700, Pavir.9NG042700, Pavir.J521300, Pavir.5KG229100, Pavir.6NG194100, Pavir.2KG058100, Pavir.2NG476200, Pavir.8NG294400, Pavir.1KG482200, Pavir.4KG316300,
Pavir.4KG295000, Pavir.5KG247100, Pavir.8KG247100, Pavir.7KG365100, Pavir.4KG205500, Pavir.9KG112800, Pavir.2NG280900, Pavir.2NG293300, Pavir.2NG070200, Pavir.2KG534300, Pavir.2KG258500, Pavir.6KG071800, Pavir.3KG342000, Pavir.5KG515500, Pavir.4KG267700, Pavir.1KG510400, Pavir.J468100, Pavir.2KG240500, Pavir.9NG441300, Pavir.6NG305700, Pavir.9KG380600, Pavir.6NG014000, Pavir.5NG063200, Pavir.1NG162700, Pavir.6KG116600,
Pavir.3NG211900, Pavir.5KG441500, Pavir.9NG522800, Pavir.7KG172900, Pavir.1KG347800, Pavir.5NG379400, Pavir.J276500, Pavir.7NG344300, Pavir.5KG115400, Pavir.1NG083600, Pavir.7NG199700, Pavir.3KG265700, Pavir.6NG117300, Pavir.9NG715300, Pavir.3KG079500, Pavir.3NG013400, Pavir.2NG266700, Pavir.5NG290200, Pavir.1NG497100, Pavir.8NG339800, Pavir.9NG846900, Pavir.3NG183800, Pavir.3NG066600, Pavir.2KG205600, Pavir.3NG278100,
Pavir.7NG264700, Pavir.2NG112200, Pavir.9NG264200, Pavir.5KG189100, Pavir.4NG323600, Pavir.6KG011200, Pavir.1KG340500, Pavir.1KG543100, Pavir.4NG133000, Pavir.1KG252600, Pavir.5KG349100, Pavir.9NG255400, Pavir.8NG223700, Pavir.1KG087100, Pavir.2KG175200, Pavir.5KG174100, Pavir.6KG304900, Pavir.1KG303900, Pavir.5KG003000, Pavir.1KG262200, Pavir.4NG239000, Pavir.7KG081300, Pavir.9KG034600, Pavir.7KG231500, Pavir.5NG078900,
Pavir.7KG202400, Pavir.2NG244400, Pavir.7NG330700, Pavir.6NG332500, Pavir.9NG691300, Pavir.2KG307400, Pavir.4NG324300, Pavir.4NG317700, Pavir.7NG322900, Pavir.7NG288600, Pavir.2KG109700, Pavir.6NG087500, Pavir.4NG214600, Pavir.4KG370400, Pavir.5KG698600, Pavir.5KG443900, Pavir.5NG136600, Pavir.6NG317800, Pavir.5NG228300, Pavir.1KG550400, Pavir.8NG212500, Pavir.9NG430000, Pavir.1NG026600, Pavir.9KG183900, Pavir.1NG458300,
Pavir.1NG558400, Pavir.2KG136700, Pavir.9NG719100, Pavir.1KG005300, Pavir.8KG163100, Pavir.1KG031500, Pavir.8KG217900, Pavir.2NG554100, Pavir.2KG525100, Pavir.7NG392500, Pavir.J597500, Pavir.2NG029100, Pavir.5NG108500, Pavir.4KG101300, Pavir.6KG322600, Pavir.7KG071200, Pavir.5NG017700, Pavir.7KG294700, Pavir.8NG069000, Pavir.7NG209500, Pavir.1NG540600, Pavir.3KG137700, Pavir.9NG825300, Pavir.9KG356700, Pavir.5KG256800,
Pavir.3NG313100, Pavir.8NG138000, Pavir.9NG162400, Pavir.1KG020300, Pavir.9NG126200, Pavir.4KG294200, Pavir.7NG054700, Pavir.6NG155300, Pavir.5NG551700, Pavir.6KG097200, Pavir.8NG245200, Pavir.3KG543400, Pavir.5KG315900, Pavir.4NG129100, Pavir.9KG639400, Pavir.1KG050100, Pavir.1KG462900, Pavir.8NG206300, Pavir.3KG453500, Pavir.4NG024600, Pavir.J049000, Pavir.2KG270400, Pavir.2NG637900, Pavir.8KG086000, Pavir.1NG184200,
Pavir.4KG024500, Pavir.9NG755100, Pavir.5NG030500, Pavir.7NG043200, Pavir.7KG188900, Pavir.2KG367100, Pavir.4KG346700, Pavir.J520300, Pavir.5NG136500, Pavir.3NG126600, Pavir.9NG107100, Pavir.3KG157400, Pavir.9KG021600, Pavir.3KG286300, Pavir.3KG056500, Pavir.4KG377900, Pavir.2NG366700, Pavir.1KG315900, Pavir.7KG410200, Pavir.8KG211500, Pavir.5KG115900, Pavir.5NG414300, Pavir.8NG178000, Pavir.1NG073600, Pavir.3KG161600,
Pavir.5NG466100, Pavir.2KG564000, Pavir.1NG509100, Pavir.7KG153700, Pavir.4KG043900, Pavir.1KG183600, Pavir.5NG262300, Pavir.2NG384000, Pavir.1KG417400, Pavir.9NG520300, Pavir.J658400, Pavir.9NG012200, Pavir.2NG375900, Pavir.5NG037300, Pavir.5KG323800, Pavir.3NG322100, Pavir.8KG127900, Pavir.9NG628100, Pavir.4KG151300, Pavir.9KG072000, Pavir.J039900, Pavir.5KG394400, Pavir.7NG316600, Pavir.8NG140400, Pavir.5KG233200,
Pavir.3NG069500, Pavir.9NG692200, Pavir.5NG431900, Pavir.J325500, Pavir.2KG159500, Pavir.6KG121600, Pavir.9NG091300, Pavir.2KG209300, Pavir.1NG554600, Pavir.1NG564500, Pavir.6NG171400, Pavir.8KG319200, Pavir.1KG211500, Pavir.3NG195900, Pavir.4KG216000, Pavir.6KG252000, Pavir.1NG114200, Pavir.8NG111400, Pavir.3NG267900, Pavir.4NG166900, Pavir.6KG193000, Pavir.5NG193900, Pavir.3KG513000, Pavir.5KG097400, Pavir.9NG654200,
Pavir.4NG021600, Pavir.9KG450800, Pavir.J466700, Pavir.4KG107900, Pavir.7NG374900, Pavir.9KG014400, Pavir.2NG462300, Pavir.7KG316500, Pavir.5NG197200, Pavir.4NG062100, Pavir.1KG091000, Pavir.6NG151600, Pavir.J535800, Pavir.5KG460900, Pavir.9KG106700, Pavir.6KG034600, Pavir.3NG062700, Pavir.2NG259300, Pavir.2KG584400, Pavir.7NG386500, Pavir.9NG523200, Pavir.4NG004100, Pavir.8KG193300, Pavir.9NG454300, Pavir.6NG048300,
Pavir.2KG212600, Pavir.3KG094500, Pavir.9KG058000, Pavir.4KG386700, Pavir.9KG030100, Pavir.8KG039800, Pavir.1NG496200, Pavir.8KG086300, Pavir.2NG493600, Pavir.5NG226900, Pavir.7NG383400, Pavir.9KG465500, Pavir.5NG114300, Pavir.9KG262800, Pavir.2KG035000, Pavir.6NG137000, Pavir.2NG263800, Pavir.5KG258900, Pavir.9KG347700, Pavir.2KG021800, Pavir.4KG297300, Pavir.6KG237800, Pavir.3KG417200, Pavir.8NG333900, Pavir.5KG026200,
Pavir.2KG220100, Pavir.9NG678400, Pavir.6KG106300, Pavir.4KG318700, Pavir.7KG042100, Pavir.5KG267200, Pavir.1KG023600, Pavir.6KG094500, Pavir.J640200, Pavir.2NG352700, Pavir.5KG265600, Pavir.5NG096700, Pavir.9KG128500, Pavir.9KG540300, Pavir.4KG315100, Pavir.5NG215800, Pavir.2KG390700, Pavir.1NG078700, Pavir.5KG673300, Pavir.4KG260400, Pavir.3KG547800, Pavir.4KG378400, Pavir.J082200, Pavir.8KG361700, Pavir.8NG072900,
Pavir.8NG348400, Pavir.6NG193300, Pavir.J301500, Pavir.9NG278300, Pavir.4NG166800, Pavir.1KG371000, Pavir.3KG461800, Pavir.1NG392200, Pavir.9KG268900, Pavir.6NG361100, Pavir.6NG128800, Pavir.J182400, Pavir.9KG162500, Pavir.2NG361300, Pavir.6NG194300, Pavir.5NG073800, Pavir.9NG307400, Pavir.J134300, Pavir.2KG432500, Pavir.6NG003500, Pavir.2NG130200, Pavir.7NG393500, Pavir.1NG256000, Pavir.5KG347900, Pavir.5KG607200,
Pavir.6KG188300, Pavir.7NG234500, Pavir.5KG080300, Pavir.4NG227300, Pavir.9NG841300, Pavir.4KG010000, Pavir.9NG725500, Pavir.8KG166900, Pavir.8NG343400, Pavir.5KG018600, Pavir.8KG001400, Pavir.9KG126700, Pavir.9NG504800, Pavir.5KG756500, Pavir.8KG370000, Pavir.3KG182600, Pavir.4NG233400, Pavir.3NG327300, Pavir.5NG643200, Pavir.2NG093000, Pavir.1NG225600, Pavir.9NG813700, Pavir.2KG373800, Pavir.5NG023700, Pavir.2NG283700,
Pavir.4NG002200, Pavir.2KG110600, Pavir.1KG250000, Pavir.3KG572800, Pavir.J006500, Pavir.8KG018500, Pavir.3KG498500, Pavir.7KG097100, Pavir.7KG371600, Pavir.3KG040100, Pavir.8NG322500, Pavir.3KG559900, Pavir.2KG222000, Pavir.2NG389200, Pavir.2KG110100, Pavir.2NG228400, Pavir.5NG494000, Pavir.8NG314200, Pavir.5KG609600, Pavir.4NG343700, Pavir.6KG226300, Pavir.9KG265500, Pavir.3NG116600, Pavir.5KG642700, Pavir.7NG182000,
Pavir.1NG530200, Pavir.9KG434200, Pavir.9NG324600, Pavir.3KG356500, Pavir.9NG183900, Pavir.6NG366400, Pavir.9KG079800, Pavir.4NG291000, Pavir.2NG395300, Pavir.2NG119400, Pavir.8KG007400, Pavir.8KG330900, Pavir.8KG094500, Pavir.3NG080100, Pavir.1KG461900, Pavir.8KG311700, Pavir.8KG154200, Pavir.2NG256800, Pavir.8NG301900, Pavir.7KG039900, Pavir.2KG040400, Pavir.6NG109500, Pavir.2NG316800, Pavir.3KG548500, Pavir.6KG080800,
Pavir.7NG281100, Pavir.6KG151200, Pavir.1KG550300, Pavir.J387600, Pavir.7KG058100, Pavir.5KG487900, Pavir.1NG088900, Pavir.7NG113100, Pavir.3NG173600, Pavir.1NG131700, Pavir.4NG010700, Pavir.9KG416300, Pavir.1NG199200, Pavir.5KG605500, Pavir.5NG434400, Pavir.8KG346800, Pavir.J606100, Pavir.9KG079200, Pavir.6KG096000, Pavir.1NG190400, Pavir.9NG503600, Pavir.5NG211100, Pavir.5KG185400, Pavir.8KG257700, Pavir.4KG369500,
Pavir.1KG002700, Pavir.7KG081800, Pavir.9NG106200, Pavir.3NG287300, Pavir.1KG501400, Pavir.7NG435200, Pavir.5NG124300, Pavir.1KG490600, Pavir.6NG039100, Pavir.5NG194700, Pavir.5NG596300, Pavir.9NG842500, Pavir.4NG009100, Pavir.8NG276900, Pavir.8NG014000, Pavir.6KG269600, Pavir.3NG214600, Pavir.6KG005600, Pavir.8KG310500, Pavir.2KG577500, Pavir.2NG493500, Pavir.5KG751300, Pavir.6NG128300, Pavir.J564800, Pavir.5NG456500,
Pavir.2NG003900, Pavir.4NG017100, Pavir.1NG345000, Pavir.6KG334500, Pavir.3NG252200, Pavir.1NG120200, Pavir.2NG221700, Pavir.5NG332400, Pavir.5KG694400, Pavir.9NG389200, Pavir.3KG267700, Pavir.2NG293400, Pavir.2NG620800, Pavir.4NG295900, Pavir.2KG403400, Pavir.3NG161200, Pavir.5KG063200, Pavir.8NG106800, Pavir.9KG386900, Pavir.2KG186700, Pavir.J355400, Pavir.3KG344900, Pavir.3KG502400, Pavir.5NG579200, Pavir.J584600,
Pavir.9NG813300, Pavir.2KG071800, Pavir.J448600, Pavir.8NG284300, Pavir.8NG137700, Pavir.9KG408100, Pavir.J724400, Pavir.7NG074600, Pavir.1KG252200, Pavir.3NG212700, Pavir.9NG300900, Pavir.2KG170000, Pavir.6NG081400, Pavir.3NG067100, Pavir.6NG074900, Pavir.6KG024400, Pavir.2NG572400, Pavir.3KG224800, Pavir.7KG231000, Pavir.5KG493000, Pavir.9KG617100, Pavir.9NG468900, Pavir.8KG063500, Pavir.3KG286800, Pavir.J742200,
Pavir.7NG416300, Pavir.5NG335100, Pavir.7KG197800, Pavir.3KG012400, Pavir.6KG002100, Pavir.3NG324100, Pavir.3NG020000, Pavir.5NG584700, Pavir.1KG418600, Pavir.5NG585000, Pavir.5NG073200, Pavir.3KG166600, Pavir.2NG442700, Pavir.9NG216700, Pavir.J049100, Pavir.4NG134600, Pavir.9NG010500, Pavir.J386400, Pavir.1KG381000, Pavir.7KG043400, Pavir.7NG385400, Pavir.4KG158000, Pavir.3KG529200, Pavir.7KG297500, Pavir.7NG231100,
Pavir.7NG267200, Pavir.8KG141200, Pavir.5KG669600, Pavir.9NG440400, Pavir.5KG491100, Pavir.2NG545500, Pavir.5NG003300, Pavir.5NG283800, Pavir.3NG203100, Pavir.1NG539600, Pavir.7KG100100, Pavir.9NG225300, Pavir.5KG176800, Pavir.1NG319000, Pavir.3KG046100, Pavir.3NG138100, Pavir.9KG465800, Pavir.9NG720000, Pavir.6KG214900, Pavir.5NG300400, Pavir.9NG783500, Pavir.6KG192500, Pavir.5KG033000, Pavir.1KG543700, Pavir.4KG236500,
Pavir.5KG681900, Pavir.2NG583300, Pavir.6NG029200, Pavir.7KG016500, Pavir.7NG280200, Pavir.3KG226000, Pavir.4NG193100, Pavir.9NG201600, Pavir.2NG483300, Pavir.3NG307800, Pavir.9KG482700, Pavir.5KG426100, Pavir.7NG289300, Pavir.9KG116200, Pavir.3NG140700, Pavir.2KG554900, Pavir.3KG188600, Pavir.3NG227200, Pavir.5KG060700, Pavir.3NG285900, Pavir.6KG037800, Pavir.5NG443700, Pavir.J640800, Pavir.5NG246600, Pavir.1KG446300,
Pavir.6NG145900, Pavir.9KG452800, Pavir.6KG061200, Pavir.3NG058700, Pavir.5NG116300, Pavir.4KG292600, Pavir.2KG583600, Pavir.5KG581800, Pavir.5NG446200, Pavir.9KG385100, Pavir.2KG011000, Pavir.J114200, Pavir.2NG082400, Pavir.3NG169800, Pavir.3NG246500, Pavir.4KG211400, Pavir.7NG024200, Pavir.3NG296000, Pavir.8NG179200, Pavir.9KG392000, Pavir.8KG000100, Pavir.6NG309700, Pavir.6NG342600, Pavir.9NG713900, Pavir.5NG032100,
Pavir.9NG393600, Pavir.J235900, Pavir.5NG218900, Pavir.8KG377400, Pavir.2KG535400, Pavir.9KG232900, Pavir.6KG220300, Pavir.2KG220700, Pavir.5NG046300, Pavir.7NG124100, Pavir.7NG182800, Pavir.2KG038800, Pavir.J334100, Pavir.4NG186500, Pavir.5NG522300, Pavir.7NG337100, Pavir.7KG289000, Pavir.3NG244500, Pavir.4KG326400, Pavir.4KG237500, Pavir.1NG182400, Pavir.9NG595500, Pavir.7NG171800, Pavir.5KG567700, Pavir.1KG004600,
Pavir.J302400, Pavir.8NG111600, Pavir.8KG273400, Pavir.4KG345700, Pavir.9NG119500, Pavir.1NG160800, Pavir.3NG255500, Pavir.9KG427300, Pavir.6KG084600, Pavir.J269100, Pavir.2NG100800, Pavir.1KG396000, Pavir.8KG307300, Pavir.J458700, Pavir.5KG440800, Pavir.5NG095300, Pavir.6NG098300, Pavir.1NG314500, Pavir.6KG069500, Pavir.6KG381300, Pavir.1NG488800, Pavir.9KG102600, Pavir.9KG525700, Pavir.8NG154000, Pavir.2NG110200,
Pavir.3NG114900, Pavir.2NG008500, Pavir.4NG311300, Pavir.9KG633700, Pavir.4KG059800, Pavir.1NG051400, Pavir.1KG514300, Pavir.5KG736200, Pavir.6KG318500, Pavir.8NG247900, Pavir.5KG236300, Pavir.2NG503500, Pavir.2NG603800, Pavir.3KG512000, Pavir.3KG126000, Pavir.7KG096700, Pavir.3KG569200, Pavir.9KG626200, Pavir.5KG013000, Pavir.9KG622200, Pavir.4NG145900, Pavir.1NG547000, Pavir.3KG000100, Pavir.3NG208600, Pavir.9NG283200,
Pavir.5NG251100, Pavir.9KG334500, Pavir.9KG324700, Pavir.2KG592800, Pavir.2KG438300, Pavir.7KG010300, Pavir.9NG689500, Pavir.J144000, Pavir.4KG087400, Pavir.2NG024600, Pavir.8NG141900, Pavir.2KG133300, Pavir.1NG268700, Pavir.6NG223000, Pavir.2NG604400, Pavir.J007300, Pavir.6KG037500, Pavir.2KG470400, Pavir.9KG177400, Pavir.3KG052200, Pavir.9NG390900, Pavir.4NG042200, Pavir.4KG347400, Pavir.1KG269400, Pavir.J668100,
Pavir.9NG822200, Pavir.2NG219000, Pavir.1KG177900, Pavir.1NG544300, Pavir.9NG612100, Pavir.6KG128500, Pavir.5KG748500, Pavir.J510300, Pavir.1KG402700, Pavir.5KG275400, Pavir.2KG553800, Pavir.5NG117300, Pavir.6NG121000, Pavir.5NG128700, Pavir.8NG345000, Pavir.9NG629700, Pavir.3KG070900, Pavir.4NG324000, Pavir.7NG388400, Pavir.J259600, Pavir.9NG087500, Pavir.7NG427300, Pavir.J338500, Pavir.1NG155400, Pavir.7NG091000,
Pavir.2NG436800, Pavir.2KG180100, Pavir.5NG130300, Pavir.2NG534100, Pavir.3KG217400, Pavir.4KG193600, Pavir.4KG390800, Pavir.9KG590900, Pavir.9NG332200, Pavir.8NG261000, Pavir.1NG217300, Pavir.7KG149800, Pavir.J026500, Pavir.J415600, Pavir.7NG293800, Pavir.9KG197700, Pavir.1NG500100, Pavir.9NG163600, Pavir.6KG232500, Pavir.J154400, Pavir.9KG175400, Pavir.3KG459400, Pavir.1NG239300, Pavir.7NG139000, Pavir.8NG324800,
Pavir.5KG542400, Pavir.7KG148800, Pavir.2NG064200, Pavir.8KG173500, Pavir.4NG071700, Pavir.5NG280700, Pavir.2KG303900, Pavir.2NG452600, Pavir.6NG324400, Pavir.5KG450500, Pavir.9KG476000, Pavir.5NG069800, Pavir.9NG799000, Pavir.2KG114600, Pavir.1NG060800, Pavir.3KG285500, Pavir.2NG436200, Pavir.6NG151700, Pavir.2KG421700, Pavir.7NG118400, Pavir.2NG143000, Pavir.5KG405600, Pavir.4NG029200, Pavir.5NG286100, Pavir.9KG113000,
Pavir.9KG242400, Pavir.5NG161800, Pavir.6NG120000, Pavir.6NG312900, Pavir.2NG037900, Pavir.1NG069000, Pavir.3KG080800, Pavir.4KG188600, Pavir.2NG076100, Pavir.3NG095200, Pavir.2NG256300, Pavir.7NG114600, Pavir.1NG334300, Pavir.1NG524100, Pavir.1KG104000, Pavir.J623600, Pavir.3KG558700, Pavir.2NG465800, Pavir.3KG356200, Pavir.J537800, Pavir.5KG174300, Pavir.2KG094400, Pavir.1KG362100, Pavir.3NG226700, Pavir.4NG157600,
Pavir.5KG393700, Pavir.1NG001600, Pavir.5KG686600, Pavir.9KG432000, Pavir.9NG096000, Pavir.1NG046900, Pavir.8NG271500, Pavir.6KG026100, Pavir.4KG165600, Pavir.5KG380600, Pavir.2NG492500, Pavir.6KG171400, Pavir.3NG090300, Pavir.7NG378600, Pavir.2KG369000, Pavir.9NG434800, Pavir.6NG175700, Pavir.6KG027400, Pavir.1NG237100, Pavir.1KG307000, Pavir.2KG386900, Pavir.7NG127400, Pavir.7KG000500, Pavir.1KG371100, Pavir.5NG002500,
Pavir.1KG048100, Pavir.7KG005600, Pavir.7KG107000, Pavir.5NG083200, Pavir.3NG146800, Pavir.J719200, Pavir.J535000, Pavir.1NG398400, Pavir.9KG284000, Pavir.3KG504200, Pavir.4KG109700, Pavir.J749400, Pavir.4KG259200, Pavir.8NG272300, Pavir.5NG118600, Pavir.5KG512100, Pavir.6KG299800, Pavir.8NG254000, Pavir.7KG372500, Pavir.9KG057500, Pavir.3KG309500, Pavir.1KG149700, Pavir.3NG228100, Pavir.2KG130600, Pavir.1NG104300
